Organism: Candidatus Manganitrophus noduliformans. Proteins placed by automatic annotation (unreviewed entries).

Other members. Genes: treZ (MNODULE_00425, A0A7X6DLC4), treZ (MNODULE_15460, A0A7X6IBU4)

Pathway: trehalose biosynthesis (glycan biosynthesis) in Candidatus Manganitrophus noduliformans.
